EMBL GEMs Marinobacterium georgiense DSM 11526: Fatty acid activation
Organism: Marinobacterium georgiense DSM 11526
3 reactions and 2 genes.
The model file names no subsystems; reactions are grouped by the subsystem or pathway that their identifiers have in BiGG, VMH, KEGG or MetaCyc, so a group may be only a fragment of its pathway.

- ATP + Coenzyme A + Hexadecanoate (n-C16:0) => AMP + Palmitoyl-CoA (n-C16:0CoA) + Diphosphate in the cytosol. Fatty acid  CoA ligase  hexadecanoate (EC 6.2.1.3), encoded by WP_091821844.1 or WP_091827004.1.
- ATP + Coenzyme A + Hexadecenoate (n-C16:1) => AMP + Hexadecenoyl-CoA (n-C16:1CoA) + Diphosphate in the cytosol. Fatty acid  CoA ligase  hexadecenoate, encoded by WP_091821844.1 or WP_091827004.1.
- ATP + Coenzyme A + Octadecenoate (n-C18:1) => AMP + Octadecenoyl-CoA (n-C18:1CoA) + Diphosphate in the cytosol. Fatty acid  CoA ligase  octadecenoate, encoded by WP_091821844.1 or WP_091827004.1.